D-glucarate degradation in Pandoraea captiosa

Class: Carbohydrate acid metabolism. Proteins placed by automatic annotation (unreviewed entries).

Sub-pathway: 2,5-dioxopentanoate from D-glucarate
Step 1 of 2: glucarate dehydratase (EC 4.2.1.40). Genes: PCA31118_00344 (A0A5E4ZJU6)
  D-glucarate = 5-dehydro-4-deoxy-D-glucarate + H2O [RHEA:14573]
Step 2 of 2: 5-dehydro-4-deoxyglucarate dehydratase (EC 4.2.1.41). Genes: PCA31118_02272 (A0A5E5A1Z3)
  5-dehydro-4-deoxy-D-glucarate + H(+) = 2,5-dioxopentanoate + CO2 + H2O [RHEA:24608]
